Pathway: Hepatitis C - Cavia porcellus (domestic guinea pig)
KEGG pathway cpoc05160
Organism: Cavia porcellus (domestic guinea pig) (Eukaryotes > Animals > Mammals > Rodents)
Projected from a reference pathway through KEGG orthologs, so not all of it need apply to this organism.
Class: Human Diseases > Infectious disease: viral

Interactions and regulation (reference wiring, genes placed by orthology)
  Key: -> activation, -| inhibition, => induced expression, =| repressed expression, --- binding, -+- dissociation, ..> indirect effect, -/- lost interaction, ... state change.
  2-5A -> Oas1/100722126 [OAS]; Rnasel
  Rigi -> Mavs
  Mavs -> Chuk/Ikbkb/Ikbkg (indirect effect)
  Mavs --- Traf3
  Traf3 -> the complex of Tbk1 + Ikbke (indirect effect)
  the complex of Tbk1 + Ikbke -> Irf3/Irf7 (phosphorylation)
  Irf3/Irf7 => Ifnb1 group (Ifnb1, 100714884 [IFNA], 100716684 [IFNA], 100717234 [IFNA], 100717707 [IFNA], 100718817 [IFNA], 100720391 [IFNA], 100721849 [IFNA], 100722040 [IFNA], 100722772 [IFNA], 100724988 [IFNA], 100725261 [IFNA], 100726990 [IFNA], 100728098 [IFNA], 100728479 [IFNA], 100729220 [IFNA], 100730474 [IFNA], 100734117 [IFNA], 100734169 [IFNA], 100735600 [IFNA], 100733284 [IFNB], 100734449 [IFNB]); Ifng; Tnf; Cxcl10
  Chuk/Ikbkb/Ikbkg phosphorylates Nfkbia
  Nfkb1/Rela -+- Nfkbia
  Nfkb1/Rela => Tnf; Cxcl10
  Eif2ak2 -> Ifit1b; Eif2s1
  Eif2ak2 -> Chuk/Ikbkb/Ikbkg (phosphorylation)
  Ifit1b -| Eif3e
  Tlr3 -> Ticam1
  Ticam1 -> Traf3; the complex of Traf6 + Ripk1
  Ifnb1 group -> the complex of Ifnar1 + Ifnar2
  the complex of Ifnar1 + Ifnar2 --- Jak1/Tyk2
  Jak1/Tyk2 -> Stat1/Stat2 (phosphorylation)
  Stat1/Stat2 --- Irf9
  Irf9 => Oas1/100722126 [OAS]; Eif2ak2; Ifit1b; Irf7; 100717337 [MX]/100730982 [MX]; Rsad2
  Socs3 -| Stat1/Stat2
  Egf -> Egfr
  Egfr --- Grb2
  Grb2 --- Sos1/Sos2
  Sos1/Sos2 -> Hras/Kras/Nras
  Hras/Kras/Nras -> Braf/Raf1/Araf
  Braf/Raf1/Araf -> Map2k1/Map2k2
  Map2k1/Map2k2 -> Mapk1/Mapk3 (phosphorylation)
  Pik3r1 group (Pik3r1, Pik3r2, Pik3r3, Pik3cd, Pik3cb, Pik3ca) -> Phosphatidylinositol-3,4,5-trisphosphate
  Phosphatidylinositol-3,4,5-trisphosphate -> Akt1/Akt2/Akt3 (phosphorylation)
  Akt1/Akt2/Akt3 -| Gsk3b; Bad; Cdkn1a (phosphorylation)
  Gsk3b -| Ctnnb1
  Ppp2r1b group (Ppp2r1b, Ppp2r1a, Ppp2r2b, Ppp2r2c, Ppp2r2d, Ppp2r2a, Ppp2cb, Ppp2ca) -| Stat1/Stat2 (indirect effect)
  Pias1 -| Stat1/Stat2
  Ywhab group (Ywhab, Ywhaz, Ywhaq, Ywhae, Ywhag, Ywhah) -| Braf/Raf1/Araf
  Tnf -> Tnfrsf1a
  Tnfrsf1a --- Tradd
  Tradd -> Traf2; Fadd
  Traf2 -> Chuk/Ikbkb/Ikbkg (indirect effect)
  Chuk/Ikbkb/Ikbkg -> Nfkbia
  Fadd -> Casp8
  Casp8 -> Bid; Casp3
  Bid -> Bax; Bak1
  Bak1 -> 100724240 [CYC]/100731649 [CYC]/100733235 [CYC]
  100724240 [CYC]/100731649 [CYC]/100733235 [CYC] -> Casp9
  Casp9 -> Casp3
  Bax -> 100724240 [CYC]/100731649 [CYC]/100733235 [CYC]
  Tp53 => Cdkn1a
  Cdkn1a -| Cdk2/Cdk4/Cdk6
  Cdk2/Cdk4/Cdk6 -> Rb1
  Rb1 -+- E2f1/E2f2/E2f3
  Psme3 -> the complex of Rxra + Nr1h3
  the complex of Rxra + Nr1h3 => Ccnd1; Cdk4; Myc
  the complex of Rxra + Ppara => Ccnd1; Cdk4; Myc
  Faslg -> Fas
  Fas -> Fadd
  Cflar -| Casp8
  Apaf1 --- Casp9

Genes
  Pik3cd (100720622): phosphatidylinositol 4,5-bisphosphate 3-kinase catalytic subunit delta isoform isoform X1 [K00922; EC 2.7.1.153]
  Pik3cb (100727986): phosphatidylinositol 4,5-bisphosphate 3-kinase catalytic subunit beta isoform [K00922; EC 2.7.1.153]
  Pik3ca (100735084): LOW QUALITY PROTEIN: phosphatidylinositol 4,5-bisphosphate 3-kinase catalytic subunit alpha isoform [K00922; EC 2.7.1.153]
  Rnasel (100192397): ribonuclease L [K01165]
  Apaf1 (100719903): apoptotic protease-activating factor 1 [K02084]
  Cdk4 (100717960): cyclin-dependent kinase 4 [K02089; EC 2.7.11.22]
  Cdk6 (100732773): cyclin-dependent kinase 6 [K02091; EC 2.7.11.22]
  Ctnnb1 (100732604): catenin beta-1 [K02105]
  Bad (100734151): bcl2-associated agonist of cell death isoform X2 [K02158]
  Bax (100730890): apoptosis regulator BAX isoform X1 [K02159]
  Casp3 (100718309): caspase-3 [K02187; EC 3.4.22.56]
  Cdk2 (100714324): cyclin-dependent kinase 2 isoform X2 [K02206; EC 2.7.11.22]
  Fadd (100730628): FAS-associated death domain protein [K02373]
  Nfkb1 (100730075): nuclear factor NF-kappa-B p105 subunit isoform X1 [K02580]
  Pik3r1 (100730242): LOW QUALITY PROTEIN: phosphatidylinositol 3-kinase regulatory subunit alpha [K02649]
  Pik3r2 (100734044): phosphatidylinositol 3-kinase regulatory subunit beta [K02649]
  Pik3r3 (100734206): phosphatidylinositol 3-kinase regulatory subunit gamma isoform X1 [K02649]
  Hras (100735038): GTPase HRas isoform X1 [K02833]
  Ripk1 (100727211): receptor-interacting serine/threonine-protein kinase 1 isoform X1 [K02861; EC 2.7.11.1]
  Gsk3b (100714392): glycogen synthase kinase-3 beta isoform X2 [K03083; EC 2.7.11.26]
  Sos1 (100721165): LOW QUALITY PROTEIN: son of sevenless homolog 1 [K03099]
  Sos2 (100726398): son of sevenless homolog 2 [K03099]
  Tnf (100135630): tumor necrosis factor [K03156]
  Tnfrsf1a (100713890): tumor necrosis factor receptor superfamily member 1A isoform X3 [K03158]
  Tradd (100732953): tumor necrosis factor receptor type 1-associated DEATH domain protein [K03171]
  Traf2 (100733145): TNF receptor-associated factor 2 isoform X2 [K03173; EC 2.3.2.27]
  Traf3 (100734492): TNF receptor-associated factor 3 isoform X2 [K03174]
  Traf6 (100724447): TNF receptor-associated factor 6 [K03175; EC 2.3.2.27]
  Eif2s1 (100716377): eukaryotic translation initiation factor 2 subunit 1 [K03237]
  Eif3e (100735990): eukaryotic translation initiation factor 3 subunit E [K03250]
  Ppp2r1b (100713478): serine/threonine-protein phosphatase 2A 65 kDa regulatory subunit A beta isoform isoform X1 [K03456]
  Ppp2r1a (100734047): LOW QUALITY PROTEIN: serine/threonine-protein phosphatase 2A 65 kDa regulatory subunit A alpha isoform-like [K03456]
  Ppp2r2b (100716856): serine/threonine-protein phosphatase 2A 55 kDa regulatory subunit B beta isoform [K04354]
  Ppp2r2c (100730883): protein phosphatase 2, regulatory subunit B, gamma [K04354]
  Ppp2r2d (100731252): serine/threonine-protein phosphatase 2A 55 kDa regulatory subunit B delta isoform [K04354]
  Ppp2r2a (100733570): serine/threonine-protein phosphatase 2A 55 kDa regulatory subunit B alpha isoform [K04354]
  Egf (100714471): pro-epidermal growth factor isoform X1 [K04357]
  Egfr (100725363): epidermal growth factor receptor [K04361; EC 2.7.10.1]
  Grb2 (100715453): growth factor receptor-bound protein 2 [K04364]
  Braf (100717765): LOW QUALITY PROTEIN: serine/threonine-protein kinase B-raf [K04365; EC 2.7.11.1]
  Raf1 (100720110): RAF proto-oncogene serine/threonine-protein kinase isoform X2 [K04366; EC 2.7.11.1]
  Map2k1 (100712888): dual specificity mitogen-activated protein kinase kinase 1 isoform X2 [K04368; EC 2.7.12.2]
  Map2k2 (100728923): dual specificity mitogen-activated protein kinase kinase 2 [K04369; EC 2.7.12.2]
  Mapk1 (100715180): mitogen-activated protein kinase 1 [K04371; EC 2.7.11.24]
  Mapk3 (100725692): mitogen-activated protein kinase 3 [K04371; EC 2.7.11.24]
  Myc (100724557): myc proto-oncogene protein isoform X2 [K04377]
  Ppp2cb (100720727): LOW QUALITY PROTEIN: serine/threonine-protein phosphatase 2A catalytic subunit beta isoform [K04382; EC 3.1.3.16]
  Ppp2ca (100724172): serine/threonine-protein phosphatase 2A catalytic subunit alpha isoform isoform X1 [K04382; EC 3.1.3.16]
  Faslg (100714139): tumor necrosis factor ligand superfamily member 6 isoform X1 [K04389]
  Fas (100726403): tumor necrosis factor receptor superfamily member 6 [K04390]
  Casp8 (100713334): caspase-8 [K04398; EC 3.4.22.61]
  Casp9 (100714954): caspase-9 isoform X1 [K04399; EC 3.4.22.62]
  Tp53 (100379269): cellular tumor antigen p53 [K04451]
  Akt1 (100714724): RAC-alpha serine/threonine-protein kinase [K04456; EC 2.7.11.1]
  Akt2 (100719925): RAC-beta serine/threonine-protein kinase [K04456; EC 2.7.11.1]
  Akt3 (100724315): LOW QUALITY PROTEIN: RAC-gamma serine/threonine-protein kinase [K04456; EC 2.7.11.1]
  Chuk (100726357): inhibitor of nuclear factor kappa-B kinase subunit alpha isoform X1 [K04467; EC 2.7.11.10]
  Ccnd1 (100729808): G1/S-specific cyclin-D1 [K04503]
  Ifng (100379568): interferon gamma precursor [K04687]
  Stat3 (100717084): signal transducer and activator of transcription 3 isoform X3 [K04692]
  Irf9 (100714136): interferon regulatory factor 9 isoform X1 [K04693]
  Socs3 (100725088): suppressor of cytokine signaling 3 [K04696]
  Pias1 (100729878): E3 SUMO-protein ligase PIAS1 isoform X1 [K04706; EC 2.3.2.-]
  Cflar (100717997): CASP8 and FADD-like apoptosis regulator isoform X3 [K04724]
  Bid (100728186): BH3-interacting domain death agonist [K04726]
  Nfkbia (100723189): NF-kappa-B inhibitor alpha [K04734]
  Rela (100724366): transcription factor p65 isoform X1 [K04735]
  Ifnar1 (100715784): interferon alpha/beta receptor 1 isoform X1 [K05130]
  Ifnar2 (100716349): interferon alpha/beta receptor 2 isoform X2 [K05131]
  Tlr3 (100135634): toll-like receptor 3 precursor [K05401]
  Tbk1 (100731956): serine/threonine-protein kinase TBK1 isoform X2 [K05410; EC 2.7.11.10]
  Irf3 (100724910): LOW QUALITY PROTEIN: interferon regulatory factor 3 [K05411]
  100714884: interferon alpha [K05414]
  100716684: interferon alpha [K05414]
  100717234: interferon alpha [K05414]
  100717707: interferon alpha [K05414]
  100718817: interferon alpha [K05414]
  100720391: interferon alpha [K05414]
  100721849: interferon alpha [K05414]
  100722040: interferon alpha [K05414]
  100722772: interferon alpha [K05414]
  100724988: interferon alpha [K05414]
  100725261: interferon alpha [K05414]
  100726990: interferon alpha [K05414]
  100728098: interferon alpha [K05414]
  100728479: interferon alpha [K05414]
  100729220: interferon alpha [K05414]
  100730474: interferon alpha [K05414]
  100734117: interferon alpha [K05414]
  100734169: interferon alpha [K05414]
  100735600: interferon alpha [K05414]
  100733284: interferon beta [K05415]
  100734449: interferon beta [K05415]
  Ifnb1 (111757491): interferon beta [K05415]
  Ticam1 (100717594): TIR domain-containing adapter molecule 1 [K05842]
  Cldn25 (100713390): putative claudin-25 [K06087]
  Cldn16 (100713868): claudin-16 [K06087]
  Cldn19 (100714164): claudin-19 [K06087]
  Cldn20 (100714754): claudin-20 [K06087]
  Cldn7 (100716900): claudin-7 [K06087]
  Cldn15 (100717649): claudin-15 [K06087]
  Cldn4 (100720244): claudin-4 [K06087]
  Cldn3 (100721523): claudin-3 [K06087]
  Cldn24 (100722626): claudin-22 [K06087]
  Cldn34 (100723495): claudin-34 [K06087]
  Cldn14 (100726532): claudin-14 [K06087]
  Cldn10 (100726598): claudin-10 [K06087]
  Cldn2 (100726645): claudin-2 [K06087]
  Cldn5 (100728847): claudin-5 [K06087]
  Cldn23 (100729136): claudin-23 [K06087]
  Cldn12 (100730214): claudin-12 [K06087]
  Cldn18 (100730947): claudin-18 isoform X1 [K06087]
  Cldn11 (100732534): claudin-11 [K06087]
  Cldn1 (100732605): claudin-1 [K06087]
  Cldn9 (100735039): claudin-9 [K06087]
  Cldn6 (100735319): claudin-6 [K06087]
  Cldn8 (100735357): claudin-8 [K06087]
  Cldn17 (100735632): claudin-17 [K06087]
  Ocln (100527952): occludin [K06088]
  Cd81 (100733687): CD81 antigen [K06508]
  Rb1 (100716297): LOW QUALITY PROTEIN: retinoblastoma-associated protein [K06618]
  E2f3 (100722981): transcription factor E2F3 isoform X1 [K06620]
  Cdkn1a (100720449): cyclin-dependent kinase inhibitor 1 [K06625]
  Ywhae (100714396): 14-3-3 protein epsilon isoform X1 [K06630]
  Psme3 (100721509): proteasome activator subunit 3 (PA28 gamma) [K06698]
  Ikbkb (100724538): inhibitor of nuclear factor kappa-B kinase subunit beta isoform X1 [K07209; EC 2.7.11.10]
  Ikbkg (100722308): NF-kappa-B essential modulator isoform X1 [K07210]
  Ikbke (100716187): inhibitor of nuclear factor kappa-B kinase subunit epsilon isoform X1 [K07211; EC 2.7.11.10]
  Ppara (100135604): peroxisome proliferator-activated receptor alpha [K07294]
  Kras (100716262): GTPase KRas isoform X3 [K07827]
  Nras (100135584): GTPase NRas [K07828]
  Rxra (100728437): retinoic acid receptor RXR-alpha isoform X1 [K08524]
  Nr1h3 (100725013): oxysterols receptor LXR-alpha [K08536]
  100724240: cytochrome c [K08738]
  100731649: cytochrome c [K08738]
  100733235: cytochrome c [K08738]
  Araf (100727629): serine/threonine-protein kinase A-Raf [K08845; EC 2.7.11.1]
  E2f2 (100714679): LOW QUALITY PROTEIN: transcription factor E2F2 [K09389]
  Irf7 (101788200): interferon regulatory factor 7 isoform X1 [K09447]
  Jak1 (100726895): tyrosine-protein kinase JAK1 isoform X1 [K11217; EC 2.7.10.2]
  Tyk2 (100715734): non-receptor tyrosine-protein kinase TYK2 isoform X1 [K11219; EC 2.7.10.2]
  Stat1 (100724708): LOW QUALITY PROTEIN: signal transducer and activator of transcription 1-alpha/beta [K11220]
  Stat2 (100719719): signal transducer and activator of transcription 2 isoform X1 [K11221]
  Ldlr (100724238): low-density lipoprotein receptor [K12473]
  Rigi (100718491): probable ATP-dependent RNA helicase DDX58 [K12646; EC 5.6.2.6]
  Mavs (100712673): mitochondrial antiviral-signaling protein [K12648]
  Cxcl10 (100714889): C-X-C motif chemokine 10 [K12671]
  Scarb1 (100322870): scavenger receptor class B member 1 isoform X1 [K13885]
  Bak1 (100734553): bcl-2 homologous antagonist/killer isoform X2 [K14021]
  Oas1 (100721851): 2'-5'-oligoadenylate synthase 1 [K14216; EC 2.7.7.84]
  100722126: LOW QUALITY PROTEIN: 2'-5'-oligoadenylate synthase 3 [K14216; EC 2.7.7.84]
  Ifit1b (100736229): interferon-induced protein with tetratricopeptide repeats 1 [K14217]
  100717337: interferon-induced GTP-binding protein Mx2-like isoform X1 [K14754]
  100730982: interferon-induced GTP-binding protein Mx1-like [K14754]
  Rsad2 (100730432): radical S-adenosyl methionine domain-containing protein 2 [K15045]
  Eif2ak2 (100717384): interferon-induced, double-stranded RNA-activated protein kinase [K16195; EC 2.7.11.1]
  Ywhab (100715125): 14-3-3 protein beta/alpha [K16197]
  Ywhaz (100727182): 14-3-3 protein zeta/delta [K16197]
  Ywhaq (100733198): 14-3-3 protein theta [K16197]
  Ywhag (100725300): 14-3-3 protein gamma [K16198]
  Ywhah (100728374): 14-3-3 protein eta [K16198]
  E2f1 (100729531): transcription factor E2F1 [K17454]
